L-threonine degradation via oxydo-reductase pathway in Pontibacter akesuensis

Class: Amino-acid degradation. Proteins placed by automatic annotation (unreviewed entries).

Sub-pathway: glycine from L-threonine
Step 2 of 2: glycine C-acetyltransferase (EC 2.3.1.29). Genes: kbl (SAMN04487941_2087, A0A1I7IC44)
  glycine + acetyl-CoA = (2S)-2-amino-3-oxobutanoate + CoA [RHEA:20736]
